Phagosome - Populus alba (white poplar)
KEGG pathway palz04145
Organism: Populus alba (white poplar) (Eukaryotes > Plants > Eudicots > Willow family)
The steps and any description are KEGG's general ones. This genome's genes are matched to them by orthology.
Class: Cellular Processes > Transport and catabolism

## Interactions and regulation (reference wiring, genes placed by orthology)
* 118028362 [RAB5A] group (118028362 [RAB5A], 118031186 [RAB5A], 118037922 [RAB5A], 118051690 [RAB5A], 118052353 [RAB5A], 118060021 [RAB5A], 118050666 [RAB5C]) binds 118044576 [PIK3C3].
* 118038091 [RAB7A] group (118038091 [RAB7A], 118039150 [RAB7A], 118039771 [RAB7A], 118042085 [RAB7A], 118046221 [RAB7A], 118058756 [RAB7A], 118061780 [RAB7A]) binds the complex of 118031408 [TUBA] group (118031408 [TUBA], 118031832 [TUBA], 118032703 [TUBA], 118036430 [TUBA], 118051796 [TUBA], 118056751 [TUBA], 118059074 [TUBA], 118059329 [TUBA]) + 118027644 [TUBB] group (118027644 [TUBB], 118027645 [TUBB], 118028477 [TUBB], 118028488 [TUBB], 118029491 [TUBB], 118032920 [TUBB], 118033292 [TUBB], 118033674 [TUBB], 118033692 [TUBB], 118035247 [TUBB], 118035896 [TUBB], 118047130 [TUBB], 118047131 [TUBB], 118048399 [TUBB], 118050989 [TUBB], 118052699 [TUBB], 118053014 [TUBB], 118055615 [TUBB], 118055616 [TUBB], 118062029 [TUBB]).
* 118031408 [TUBA] group binds 118027644 [TUBB] group.

## Genes
* 118044576: phosphatidylinositol 3-kinase, root isoform [K00914; EC 2.7.1.137]
* 118037308: 1-phosphatidylinositol-3-phosphate 5-kinase FAB1B-like [K00921; EC 2.7.1.150]
* 118038019: 1-phosphatidylinositol-3-phosphate 5-kinase FAB1B-like isoform X1 [K00921; EC 2.7.1.150]
* 118039856: putative 1-phosphatidylinositol-3-phosphate 5-kinase FAB1C isoform X1 [K00921; EC 2.7.1.150]
* 118043651: putative 1-phosphatidylinositol-3-phosphate 5-kinase FAB1D isoform X1 [K00921; EC 2.7.1.150]
* 118046372: putative 1-phosphatidylinositol-3-phosphate 5-kinase FAB1C isoform X1 [K00921; EC 2.7.1.150]
* 118056535: putative 1-phosphatidylinositol-3-phosphate 5-kinase FAB1D [K00921; EC 2.7.1.150]
* 118041153: cathepsin B-like protease 3 [K01363; EC 3.4.22.1]
* 118044461: cathepsin B-like protease 3 [K01363; EC 3.4.22.1]
* 118044462: cathepsin B-like protease 2 [K01363; EC 3.4.22.1]
* 118031109: dynamin-2A isoform X1 [K01528; EC 3.6.5.5]
* 118040191: LOW QUALITY PROTEIN: dynamin-2B-like [K01528; EC 3.6.5.5]
* 118044286: dynamin-2A-like [K01528; EC 3.6.5.5]
* 118051330: dynamin-2A-like [K01528; EC 3.6.5.5]
* 118053547: V-type H+-transporting ATPase subunit H [K02144]
* 118045105: V-type proton ATPase catalytic subunit A-like [K02145; EC 7.1.2.2]
* 118060205: V-type proton ATPase catalytic subunit A [K02145; EC 7.1.2.2]
* 118031855: V-type H+-transporting ATPase subunit d [K02146]
* 118040427: V-type proton ATPase subunit B2-like [K02147]
* 118058848: V-type proton ATPase subunit B 2 [K02147]
* 118063406: V-type H+-transporting ATPase subunit D [K02149]
* 118046765: V-type proton ATPase subunit E [K02150]
* 118047197: V-type proton ATPase subunit E2 [K02150]
* 118062227: V-type H+-transporting ATPase subunit F [K02151]
* 118039711: V-type proton ATPase subunit a3-like isoform X1 [K02154]
* 118052756: V-type proton ATPase subunit a2-like [K02154]
* 118058943: V-type proton ATPase subunit a3-like isoform X1 [K02154]
* 118062084: V-type proton ATPase subunit a2-like [K02154]
* 118050326: V-type proton ATPase subunit c''2 [K03661]
* 118029873: rac-like GTP-binding protein RHO1 [K04392]
* 118030554: rac-like GTP-binding protein RHO1 isoform X1 [K04392]
* 118040453: rac-like GTP-binding protein 5 [K04392]
* 118044556: rac-like GTP-binding protein ARAC8 [K04392]
* 118049461: rac-like GTP-binding protein RAC2 [K04392]
* 118050434: rac-like GTP-binding protein RAC2 [K04392]
* 118051647: rac-like GTP-binding protein ARAC7 [K04392]
* 118052015: rac-like GTP-binding protein ARAC8 [K04392]
* 118052679: rac-like GTP-binding protein ARAC5 [K04392]
* 118056655: rac-like GTP-binding protein RAC2 [K04392]
* 118058818: rac-like GTP-binding protein 5 [K04392]
* 118062014: rac-like GTP-binding protein ARAC1 [K04392]
* 118062668: rac-like GTP-binding protein RAC13 [K04392]
* 118044883: protein transport protein Sec61 subunit gamma-1 [K07342]
* 118063563: protein transport protein Sec61 subunit gamma-like [K07342]
* 118031408: tubulin alpha chain-like [K07374]
* 118031832: tubulin alpha chain-like [K07374]
* 118032703: tubulin alpha-6 chain-like [K07374]
* 118036430: tubulin alpha-3 chain-like [K07374]
* 118051796: tubulin alpha chain-like [K07374]
* 118056751: tubulin alpha-5 chain-like [K07374]
* 118059074: tubulin alpha chain [K07374]
* 118059329: tubulin alpha-3 chain isoform X1 [K07374]
* 118027644: tubulin beta-5 chain-like [K07375]
* 118027645: tubulin beta-1 chain [K07375]
* 118028477: tubulin beta chain-like [K07375]
* 118028488: tubulin beta-5 chain-like [K07375]
* 118029491: tubulin beta chain [K07375]
* 118032920: tubulin beta-2 chain [K07375]
* 118033292: tubulin beta-5 chain-like [K07375]
* 118033674: tubulin beta-1 chain [K07375]
* 118033692: tubulin beta chain-like [K07375]
* 118035247: tubulin beta-2 chain-like [K07375]
* 118035896: tubulin beta chain-like [K07375]
* 118047130: tubulin beta-4 chain-like [K07375]
* 118047131: tubulin beta-4 chain-like [K07375]
* 118048399: tubulin beta chain-like [K07375]
* 118050989: tubulin beta-3 chain-like [K07375]
* 118052699: tubulin beta chain-like [K07375]
* 118053014: tubulin beta-5 chain [K07375]
* 118055615: tubulin beta-4 chain-like [K07375]
* 118055616: tubulin beta-4 chain-like [K07375]
* 118062029: tubulin beta chain-like [K07375]
* 118028362: ras-related protein RABF2a [K07887]
* 118031186: ras-related protein RABF2b [K07887]
* 118037922: ras-related protein RHN1 [K07887, K07889]
* 118051690: ras-related protein RHN1-like isoform X1 [K07887, K07889]
* 118052353: ras-related protein RABF1 [K07887]
* 118060021: ras-related protein RABF1 isoform X1 [K07887]
* 118050666: ras-related protein Rab-5A-like [K07889]
* 118038091: ras-related protein Rab7 [K07897; EC 3.6.5.2]
* 118039150: ras-related protein Rab7 isoform X1 [K07897; EC 3.6.5.2]
* 118039771: ras-related protein Rab7 [K07897; EC 3.6.5.2]
* 118042085: ras-related protein Rab7 [K07897; EC 3.6.5.2]
* 118046221: ras-related protein Rab7-like [K07897; EC 3.6.5.2]
* 118058756: ras-related protein Rab7-like isoform X1 [K07897; EC 3.6.5.2]
* 118061780: ras-related protein Rab7-like [K07897; EC 3.6.5.2]
* 118028280: calnexin homolog [K08054]
* 118038578: calreticulin-3-like [K08057]
* 118060943: calreticulin [K08057]
* 118062183: calreticulin [K08057]
* 118047928: serine/threonine-protein kinase VPS15 [K08333; EC 2.7.11.1]
* 118057713: beclin-1-like protein isoform X1 [K08334]
* 118034887: ubiquitin-like protein ATG12 isoform X1 [K08336]
* 118038027: ubiquitin-like protein ATG12 isoform X1 [K08336]
* 118062573: ubiquitin-like modifier-activating enzyme atg7 [K08337]
* 118031776: autophagy protein 5 [K08339]
* 118028600: autophagy-related protein 8f [K08341]
* 118036007: autophagy-related protein 8f [K08341]
* 118039679: autophagy-related protein 8B [K08341]
* 118040349: autophagy-related protein 8C-like isoform X2 [K08341]
* 118041352: autophagy-related protein 8f [K08341]
* 118042201: autophagy-related protein 8f [K08341]
* 118042683: autophagy-related protein 8C-like [K08341]
* 118043262: autophagy-related protein 8i [K08341]
* 118050479: autophagy-related protein 8i [K08341]
* 118057008: autophagy-related protein 8f [K08341]
* 118058975: autophagy-related protein 8B [K08341]
* 118062409: autophagy-related protein 8i [K08341]
* 118029103: cysteine protease ATG4 isoform X1 [K08342; EC 3.4.22.-]
* 118056102: cysteine protease ATG4 isoform X1 [K08342; EC 3.4.22.-]
* 118028640: autophagy-related protein 3 [K08343]
* 118038644: autophagy-related protein 3 [K08343]
* 118052320: LOW QUALITY PROTEIN: syntaxin-81 [K08492]
* 118059640: syntaxin-81 [K08492]
* 118028955: vesicle-associated membrane protein 722 [K08515]
* 118039449: vesicle-associated membrane protein 724 [K08515]
* 118045175: vesicle-associated membrane protein 727 [K08515]
* 118046972: vesicle-associated membrane protein 714-like [K08515]
* 118049873: vesicle-associated membrane protein 722 [K08515]
* 118050261: vesicle-associated membrane protein 711-like [K08515]
* 118051248: vesicle-associated membrane protein 711 [K08515]
* 118052077: vesicle-associated membrane protein 711-like [K08515]
* 118053823: vesicle-associated membrane protein 714 [K08515]
* 118054346: vesicle-associated membrane protein 721 isoform X1 [K08515]
* 118060090: vesicle-associated membrane protein 727 [K08515]
* 118060667: vesicle-associated membrane protein 722 [K08515]
* 118061530: vesicle-associated membrane protein 722 [K08515]
* 118034926: 25.3 kDa vesicle transport protein SEC22-1 [K08517]
* 118038042: 25.3 kDa vesicle transport protein SEC22-1 [K08517]
* 118060512: 25.3 kDa vesicle transport protein SEC22-1 [K08517]
* 118034740: uncharacterized protein [K09481]
* 118041361: protein transport protein Sec61 subunit beta [K09481]
* 118042312: protein transport protein Sec61 subunit beta [K09481]
* 118028624: uncharacterized protein LOC118028624 [K10418]
* 118032849: dynein light chain 1, cytoplasmic [K10418]
* 118036028: dynein light chain, cytoplasmic-like [K10418]
* 118038052: dynein light chain 1, cytoplasmic-like [K10418]
* 118038176: dynein light chain 1, cytoplasmic-like [K10418]
* 118038325: dynein light chain 1, cytoplasmic-like [K10418]
* 118046419: dynein light chain, cytoplasmic-like [K10418]
* 118047387: dynein light chain 1, cytoplasmic-like [K10418]
* 118047532: dynein light chain 2, cytoplasmic [K10418]
* 118048476: dynein light chain LC6, flagellar outer arm-like [K10418]
* 118058610: dynein light chain LC6, flagellar outer arm-like [K10418]
* 118061167: dynein light chain, cytoplasmic-like [K10418]
* 118063061: dynein light chain LC6, flagellar outer arm-like [K10418]
* 118038273: uncharacterized protein [K10956]
* 118038322: uncharacterized protein [K10956]
* 118057929: preprotein translocase subunit SCY1, chloroplastic [K10956]
* 118058212: preprotein translocase subunit SCY1, chloroplastic [K10956]
* 118063530: uncharacterized protein [K10956]
* 118057644: autophagy-related protein 16 [K17890]
* 118029343: vacuolar protein sorting-associated protein 9A [K20131]
* 118036214: vacuolar protein sorting-associated protein 9A isoform X1 [K20131]
* 118047961: vacuolar protein-sorting-associated protein 11 homolog [K20179]
* 118049248: protein VACUOLELESS1 isoform X1 [K20180]
* 118061745: protein VACUOLELESS1 [K20180]
* 118028140: vacuolar sorting protein 18 [K20181]
* 118052355: vacuolar protein-sorting-associated protein 33 homolog [K20182]
* 118060024: vacuolar protein-sorting-associated protein 33 homolog [K20182]
* 118029806: vacuolar sorting protein 39 [K20183]
* 118063307: vacuolar sorting protein 39 [K20183]
* 118034607: vacuolar protein sorting-associated protein 41 homolog [K20184]
* 118046989: vacuolar protein sorting-associated protein 41 homolog [K20184]
* 118034715: vacuolar fusion protein MON1 homolog isoform X2 [K20195]
* 118038851: vacuolar fusion protein MON1 homolog isoform X1 [K20195]
* 118048687: vacuolar protein sorting 38 isoform X1 [K21249]
* 118040757: voltage-gated hydrogen channel 1 [K22644]
* 118054421: vacuolar fusion protein CCZ1 homolog B isoform X1 [K27045]
